Menaquinone biosynthesis in Rhodophyticola porphyridii

Class: Quinol/quinone metabolism. Proteins placed by automatic annotation (unreviewed entries).

Sub-pathway: menaquinol from 1,4-dihydroxy-2-naphthoate
Step 2 of 2: demethylmenaquinone methyltransferase (EC 2.1.1.163); 2-methoxy-6-polyprenyl-1,4-benzoquinol methylase (EC 2.1.1.201). Genes: ubiE (D9R08_00610, A0A3L9Y7N7)
  a 2-demethylmenaquinol + S-adenosyl-L-methionine = a menaquinol + S-adenosyl-L-homocysteine + H(+) [RHEA:42640]
  a 2-methoxy-6-(all-trans-polyprenyl)benzene-1,4-diol + S-adenosyl-L-methionine = a 5-methoxy-2-methyl-3-(all-trans-polyprenyl)benzene-1,4-diol + S-adenosyl-L-homocysteine + H(+) [RHEA:28286]
